L-cysteine biosynthesis in Gorilla gorilla gorilla

Class: Amino-acid biosynthesis. Proteins placed by automatic annotation (unreviewed entries).

Sub-pathway: L-cysteine from L-homocysteine and L-serine
Step 1 of 2: cystathionine beta-synthase (EC 4.2.1.22). Genes: CBS (G3RQH5)
  L-homocysteine + L-serine = L,L-cystathionine + H2O [RHEA:10112]
Step 2 of 2: cystathionine gamma-lyase (EC 4.4.1.1); homocysteine desulfhydrase (EC 4.4.1.2). Genes: CTH (G3RK81)
  L,L-cystathionine + H2O = 2-oxobutanoate + L-cysteine + NH4(+) [RHEA:14005]
  L-homoserine = 2-oxobutanoate + NH4(+) [RHEA:24923]
  L-homocysteine + H2O = 2-oxobutanoate + hydrogen sulfide + NH4(+) + H(+) [RHEA:14501]
  L-cysteine + H2O = hydrogen sulfide + pyruvate + NH4(+) + H(+) [RHEA:24931]
  L-selenocystathionine + H2O = L-selenocysteine + 2-oxobutanoate + NH4(+) [RHEA:31151]
Step 2 of 2: cystathionine gamma-lyase (EC 4.4.1.1); homocysteine desulfhydrase (EC 4.4.1.2). Genes: CTH (A0A2I2YMI9)
  L,L-cystathionine + H2O = 2-oxobutanoate + L-cysteine + NH4(+) [RHEA:14005]
  L-cysteine + H2O = hydrogen sulfide + pyruvate + NH4(+) + H(+) [RHEA:24931]
  L-homocysteine + H2O = 2-oxobutanoate + hydrogen sulfide + NH4(+) + H(+) [RHEA:14501]
  L-homoserine = 2-oxobutanoate + NH4(+) [RHEA:24923]
  L-selenocystathionine + H2O = L-selenocysteine + 2-oxobutanoate + NH4(+) [RHEA:31151]
